AMP biosynthesis via salvage pathway in Duganella radicis

Class: Purine metabolism. Proteins placed by automatic annotation (unreviewed entries).

Sub-pathway: AMP from ADP
Step 1 of 1: adenylate kinase (EC 2.7.4.3). Genes: adk (GM676_23410, A0A6L6PNH2)
  AMP + ATP = 2 ADP [RHEA:12973]
